UMP biosynthesis via de novo pathway in Candidatus Nitrospira nitrificans

Class: Pyrimidine metabolism. Proteins placed by automatic annotation (unreviewed entries).

Sub-pathway: (S)-dihydroorotate from bicarbonate
Step 1 of 3: carbamoyl-phosphate synthase (glutamine-hydrolyzing) (EC 6.3.5.5); glutaminase (EC 3.5.1.2). Genes: carA (COMA2_130048, A0A0S4L9V5)
  hydrogencarbonate + L-glutamine + 2 ATP + H2O = carbamoyl phosphate + L-glutamate + 2 ADP + phosphate + 2 H(+) [RHEA:18633]
  L-glutamine + H2O = L-glutamate + NH4(+) [RHEA:15889]
Step 1 of 3: carbamoyl-phosphate synthase (glutamine-hydrolyzing) (EC 6.3.5.5); carbamoyl-phosphate synthase (ammonia) (EC 6.3.4.16). Genes: carB (COMA2_130045, A0A0S4L6J8)
  hydrogencarbonate + L-glutamine + 2 ATP + H2O = carbamoyl phosphate + L-glutamate + 2 ADP + phosphate + 2 H(+) [RHEA:18633]
  hydrogencarbonate + NH4(+) + 2 ATP = carbamoyl phosphate + 2 ADP + phosphate + 2 H(+) [RHEA:18029]
Step 2 of 3: aspartate carbamoyltransferase (EC 2.1.3.2). Genes: pyrB (COMA2_130051, A0A0S4L9V2)
  carbamoyl phosphate + L-aspartate = N-carbamoyl-L-aspartate + phosphate + H(+) [RHEA:20013]
Step 3 of 3: dihydroorotase (EC 3.5.2.3). Genes: pyrC (COMA2_130050, A0A0S4L9Y3)
  (S)-dihydroorotate + H2O = N-carbamoyl-L-aspartate + H(+) [RHEA:24296]

Sub-pathway: UMP from orotate
Step 1 of 2: orotate phosphoribosyltransferase (EC 2.4.2.10). Genes: pyrE (COMA2_140019, A0A0S4LA71)
  orotidine 5'-phosphate + diphosphate = orotate + 5-phospho-alpha-D-ribose 1-diphosphate [RHEA:10380]
Step 2 of 2: orotidine-5'-phosphate decarboxylase (EC 4.1.1.23). Genes: pyrF (COMA2_30312, A0A0S4LKU6)
  orotidine 5'-phosphate + H(+) = UMP + CO2 [RHEA:11596]

Not placed at a step:
Member: dihydroorotate oxidase (fumarate) (EC 1.3.98.1). Genes: pyrD (COMA2_40230, A0A0S4LKX6)
  (S)-dihydroorotate + fumarate = orotate + succinate [RHEA:30059]
  (S)-dihydroorotate + A = orotate + AH2 [RHEA:18073]
